Amino acid metabolism > degradation > gamma-aminobutyrate (GABA) > succinate formation
Avicennia marina, MapMan bin assignment (PLAZA 5.0)

Identifier: 4.2.2.2
Parent bin: Amino acid metabolism > degradation > gamma-aminobutyrate (GABA)
Child terms with annotated genes: Amino acid metabolism > degradation > gamma-aminobutyrate (GABA) > succinate formation > NAD-dependent succinic semialdehyde dehydrogenase (1)

Amino acid metabolism > degradation > gamma-aminobutyrate (GABA) > succinate formation > NAD-dependent succinic semialdehyde dehydrogenase (1):
- MSTRG.7092
